Carbamoyl phosphate degradation in Catonella morbi ATCC 51271

Class: Metabolic intermediate metabolism. Proteins placed by automatic annotation (unreviewed entries).

Sub-pathway: CO(2) and NH(3) from carbamoyl phosphate
Step 1 of 1: carbamate kinase (EC 2.7.2.2). Genes: GCWU0000282_003106 (V2Y0G1)
  hydrogencarbonate + NH4(+) + ATP = carbamoyl phosphate + ADP + H2O + H(+) [RHEA:10152]
